# Chromatin organisation > DNA methylation > RNA-directed DNA methylation (RdDM) pathway > ribonuclease (RTL2)

Organism: Ceratophyllum demersum
Source: MapMan bin assignment (PLAZA 5.0)

Genes assigned to this bin (1):
- CDE11G1088

Identifier: 12.5.1.12
Parent bin: Chromatin organisation > DNA methylation > RNA-directed DNA methylation (RdDM) pathway
